A KEGG organism pathway
Organism: Malaciobacter mytili (Prokaryotes > Bacteria > Campylobacterota > Malaciobacter)
Projected from a reference pathway through KEGG orthologs, so not all of it need apply to this organism.

## Reactions
* Methylphosphonate => alpha-D-Ribose 1-methylphosphonate 5-triphosphate. ATP + Methylphosphonate <=> alpha-D-Ribose 1-methylphosphonate 5-triphosphate + Adenine (R10185, EC 2.7.8.37). Catalysed by alpha-D-ribose 1-methylphosphonate 5-triphosphate synthase subunit PhnL: phnL (AMYT_1394); alpha-D-ribose 1-methylphosphonate 5-triphosphate synthase subunit PhnI: phnI (AMYT_1391); alpha-D-ribose 1-methylphosphonate 5-triphosphate synthase subunit PhnH: phnH (AMYT_1390).
* alpha-D-Ribose 1-methylphosphonate 5-triphosphate => alpha-D-Ribose 1-methylphosphonate 5-phosphate. alpha-D-Ribose 1-methylphosphonate 5-triphosphate + H2O <=> alpha-D-Ribose 1-methylphosphonate 5-phosphate + Diphosphate (R10186, EC 3.6.1.63). Catalysed by alpha-D-ribose 1-methylphosphonate 5-triphosphate diphosphatase: phnM (AMYT_1395).
* alpha-D-Ribose 1-methylphosphonate 5-phosphate => Methane + alpha-D-Ribose 1,2-cyclic phosphate 5-phosphate. alpha-D-Ribose 1-methylphosphonate 5-phosphate + S-Adenosyl-L-methionine + Reduced acceptor <=> alpha-D-Ribose 1,2-cyclic phosphate 5-phosphate + Methane + L-Methionine + 5'-Deoxyadenosine + Acceptor (R10204, EC 4.7.1.1). Catalysed by alpha-D-ribose 1-methylphosphonate 5-phosphate C-P lyase: phnJ (AMYT_1392).
* alpha-D-Ribose 1,2-cyclic phosphate 5-phosphate => D-Ribose 1,5-bisphosphate. alpha-D-Ribose 1,2-cyclic phosphate 5-phosphate + H2O <=> D-Ribose 1,5-bisphosphate (R10205, EC 3.1.4.55). Catalysed by phosphoribosyl 1,2-cyclic phosphate phosphodiesterase: phnP (AMYT_1397).

This pathway is Phosphonate and phosphinate metabolism - Malaciobacter mytili.
KEGG pathway amyt00440
Class: Metabolism > Metabolism of other amino acids
